Organism: Hordeum vulgare
Source: MapMan bin assignment (PLAZA 5.0)

Genes assigned to this bin (1):
- Horvu_MOREX_1H01G141700

MapMan bin: External stimuli response > multi-stress > regulatory protein (TSPO)
Identifier: 26.12.1
Parent bin: External stimuli response > multi-stress
